Pathway: Alanine, aspartate and glutamate metabolism - Pseudoalteromonas distincta
KEGG pathway pdv00250
Organism: Pseudoalteromonas distincta (Prokaryotes > Bacteria > other Gammaproteobacteria > Pseudoalteromonas)
The steps and any description are KEGG's general ones. This genome's genes are matched to them by orthology.
Class: Metabolism > Amino acid metabolism

Reactions
  Succinate semialdehyde => Succinate. Succinate semialdehyde + NAD+ + H2O <=> Succinate + NADH + H+ (R00713, EC 1.2.1.16). Catalysed by succinate-semialdehyde dehydrogenase / glutarate-semialdehyde dehydrogenase: FFU37_00890, FFU37_02210.
  Succinate semialdehyde => Succinate. Succinate semialdehyde + NADP+ + H2O <=> Succinate + NADPH + H+ (R00714, EC 1.2.1.16, 1.2.1.79). Catalysed by succinate-semialdehyde dehydrogenase / glutarate-semialdehyde dehydrogenase: FFU37_00890, FFU37_02210.
  L-Glutamate <=> Ammonia + 2-Oxoglutarate. L-Glutamate + NAD+ + H2O <=> 2-Oxoglutarate + Ammonia + NADH + H+ (R00243, EC 1.4.1.2). Catalysed by glutamate dehydrogenase: FFU37_07355.
  L-Glutamate <=> Ammonia + 2-Oxoglutarate. L-Glutamate + NADP+ + H2O <=> 2-Oxoglutarate + Ammonia + NADPH + H+ (R00248, EC 1.4.1.13, 1.4.1.4). Catalysed by glutamate dehydrogenase (NADP+): FFU37_06095; glutamate synthase (NADPH) large chain: gltB (FFU37_08855); glutamate synthase (NADPH) small chain: FFU37_08850.
  L-Glutamine + 2-Oxoglutarate => L-Glutamate. 2 L-Glutamate + NADP+ <=> L-Glutamine + 2-Oxoglutarate + NADPH + H+ (R00114, EC 1.4.1.13). Catalysed by glutamate synthase (NADPH) large chain: gltB; glutamate synthase (NADPH) small chain: FFU37_08850.
  L-Glutamate => L-Glutamine. ATP + L-Glutamate + Ammonia <=> ADP + Orthophosphate + L-Glutamine (R00253, EC 6.3.1.2). Catalysed by glutamine synthetase: FFU37_16285.
  L-Glutamine => Ammonia + L-Glutamate. L-Glutamine + H2O <=> L-Glutamate + Ammonia (R00256, EC 3.5.1.2, 6.3.5.5). Catalysed by glutaminase: glsB (FFU37_11800); carbamoyl-phosphate synthase large subunit: carB (FFU37_08765); carbamoyl-phosphate synthase small subunit: carA (FFU37_08770).
  L-Glutamine => Carbamoyl phosphate. 2 ATP + L-Glutamine + HCO3- + H2O <=> 2 ADP + Orthophosphate + L-Glutamate + Carbamoyl phosphate (R00575, EC 6.3.5.5). Catalysed by carbamoyl-phosphate synthase large subunit: carB; carbamoyl-phosphate synthase small subunit: carA.
  2-Oxoglutaramate => 2-Oxoglutarate. 2-Oxoglutaramate + H2O <=> 2-Oxoglutarate + Ammonia (R00269, EC 3.5.1.3). Catalysed by omega-amidase: FFU37_16035.
  L-Glutamine => D-Glucosamine 6-phosphate. L-Glutamine + D-Fructose 6-phosphate <=> L-Glutamate + D-Glucosamine 6-phosphate (R00768, EC 2.6.1.16). Catalysed by glutamine---fructose-6-phosphate transaminase (isomerizing): glmS (FFU37_15300).
  L-Glutamine => 5-Phosphoribosylamine. 5-Phosphoribosylamine + Diphosphate + L-Glutamate <=> L-Glutamine + 5-Phospho-alpha-D-ribose 1-diphosphate + H2O (R01072, EC 2.4.2.14). Catalysed by amidophosphoribosyltransferase: purF (FFU37_03680).
  (S)-1-Pyrroline-5-carboxylate <=> L-Glutamate. (S)-1-Pyrroline-5-carboxylate + NAD+ + 2 H2O <=> L-Glutamate + NADH + H+ (R00707, EC 1.2.1.88). Catalysed by RHH-type transcriptional regulator, proline utilization regulon repressor / proline dehydrogenase / delta 1-pyrroline-5-carboxylate dehydrogenase: putA (FFU37_02715).
  (S)-1-Pyrroline-5-carboxylate <=> L-Glutamate. (S)-1-Pyrroline-5-carboxylate + NADP+ + 2 H2O <=> L-Glutamate + NADPH + H+ (R00708, EC 1.2.1.88). Catalysed by RHH-type transcriptional regulator, proline utilization regulon repressor / proline dehydrogenase / delta 1-pyrroline-5-carboxylate dehydrogenase: putA.
  L-Alanine <=> Pyruvate. L-Alanine + 2-Oxoglutarate <=> Pyruvate + L-Glutamate (R00258, EC 2.6.1.2). Catalysed by alanine-synthesizing transaminase: FFU37_05720.
  Pyruvate => L-Alanine. L-Alanine + NAD+ + H2O <=> Pyruvate + Ammonia + NADH + H+ (R00396, EC 1.4.1.1). Catalysed by alanine dehydrogenase: ald (FFU37_07660).
  2-Oxosuccinamate => Oxaloacetate. 2-Oxosuccinamate + H2O <=> Oxaloacetate + Ammonia (R00348, EC 3.5.1.3). Catalysed by omega-amidase: FFU37_16035.
  L-Aspartate <=> Oxaloacetate. L-Aspartate + 2-Oxoglutarate <=> Oxaloacetate + L-Glutamate (R00355, EC 2.6.1.1). Catalysed by aspartate aminotransferase: FFU37_10455.
  L-Aspartate => Oxaloacetate. L-Aspartate + H2O + Oxygen <=> Oxaloacetate + Ammonia + Hydrogen peroxide (R00357, EC 1.4.3.16). Catalysed by L-aspartate oxidase: nadB (FFU37_02795).
  L-Aspartate => L-Asparagine. ATP + L-Aspartate + Ammonia <=> AMP + Diphosphate + L-Asparagine (R00483, EC 6.3.1.1). Catalysed by aspartate--ammonia ligase: FFU37_16460.
  L-Asparagine => L-Aspartate. L-Asparagine + H2O <=> L-Aspartate + Ammonia (R00485, EC 3.5.1.1). Catalysed by L-asparaginase: ansA (FFU37_06175); L-asparaginase / beta-aspartyl-peptidase: FFU37_09205.
  L-Aspartate <=> L-Asparagine. ATP + L-Aspartate + L-Glutamine + H2O <=> AMP + Diphosphate + L-Asparagine + L-Glutamate (R00578, EC 6.3.5.4). Catalysed by asparagine synthase (glutamine-hydrolysing): FFU37_06395.
  L-Aspartate => N6-(1,2-Dicarboxyethyl)-AMP. GTP + IMP + L-Aspartate <=> GDP + Orthophosphate + N6-(1,2-Dicarboxyethyl)-AMP (R01135, EC 6.3.4.4). Catalysed by adenylosuccinate synthase: FFU37_13940.
  N6-(1,2-Dicarboxyethyl)-AMP => Fumarate. N6-(1,2-Dicarboxyethyl)-AMP <=> Fumarate + AMP (R01083, EC 4.3.2.2). Catalysed by adenylosuccinate lyase: purB (FFU37_07490).
  L-Aspartate => N-Carbamoyl-L-aspartate. Carbamoyl phosphate + L-Aspartate <=> Orthophosphate + N-Carbamoyl-L-aspartate (R01397, EC 2.1.3.2). Catalysed by aspartate carbamoyltransferase catalytic subunit: FFU37_11270.
  L-Aspartate => N-(L-Arginino)succinate. ATP + L-Citrulline + L-Aspartate <=> AMP + Diphosphate + N-(L-Arginino)succinate (R01954, EC 6.3.4.5). Catalysed by argininosuccinate synthase: FFU37_02585.
  N-(L-Arginino)succinate => Fumarate. N-(L-Arginino)succinate <=> Fumarate + L-Arginine (R01086, EC 4.3.2.1). Catalysed by argininosuccinate lyase / amino-acid N-acetyltransferase: argH (FFU37_02590).
